L-histidine biosynthesis in Hymenobacter jejuensis

Class: Amino-acid biosynthesis. Proteins placed by automatic annotation (unreviewed entries).

Sub-pathway: L-histidine from 5-phospho-alpha-D-ribose 1-diphosphate
Step 1 of 9: ATP phosphoribosyltransferase (EC 2.4.2.17). Genes: hisG (FHG12_18645, A0A5B8A3H9)
  1-(5-phospho-beta-D-ribosyl)-ATP + diphosphate = 5-phospho-alpha-D-ribose 1-diphosphate + ATP [RHEA:18473]
Step 3 of 9: phosphoribosyl-AMP cyclohydrolase (EC 3.5.4.19); phosphoribosyl-ATP diphosphatase (EC 3.6.1.31). Genes: hisI (FHG12_18610, A0A5B8A416)
  1-(5-phospho-beta-D-ribosyl)-5'-AMP + H2O = 1-(5-phospho-beta-D-ribosyl)-5-[(5-phospho-beta-D-ribosylamino)methylideneamino]imidazole-4-carboxamide [RHEA:20049]
  1-(5-phospho-beta-D-ribosyl)-ATP + H2O = 1-(5-phospho-beta-D-ribosyl)-5'-AMP + diphosphate + H(+) [RHEA:22828]
Step 4 of 9: 1-(5-phosphoribosyl)-5-[(5-phosphoribosylamino)methylideneamino]imidazole-4-carboxamide isomerase (EC 5.3.1.16). Genes: hisA (FHG12_18620, A0A5B8A488)
  1-(5-phospho-beta-D-ribosyl)-5-[(5-phospho-beta-D-ribosylamino)methylideneamino]imidazole-4-carboxamide = 5-[(5-phospho-1-deoxy-D-ribulos-1-ylimino)methylamino]-1-(5-phospho-beta-D-ribosyl)imidazole-4-carboxamide [RHEA:15469]
Step 5 of 9: imidazole glycerol-phosphate synthase (EC 4.3.2.10). Genes: hisF (FHG12_18615, A0A5B8A3W2)
  5-[(5-phospho-1-deoxy-D-ribulos-1-ylimino)methylamino]-1-(5-phospho-beta-D-ribosyl)imidazole-4-carboxamide + L-glutamine = D-erythro-1-(imidazol-4-yl)glycerol 3-phosphate + 5-amino-1-(5-phospho-beta-D-ribosyl)imidazole-4-carboxamide + L-glutamate + H(+) [RHEA:24793]
Step 5 of 9: imidazole glycerol-phosphate synthase (EC 4.3.2.10); glutaminase (EC 3.5.1.2). Genes: hisH (FHG12_18625, A0A5B8A3S2)
  5-[(5-phospho-1-deoxy-D-ribulos-1-ylimino)methylamino]-1-(5-phospho-beta-D-ribosyl)imidazole-4-carboxamide + L-glutamine = D-erythro-1-(imidazol-4-yl)glycerol 3-phosphate + 5-amino-1-(5-phospho-beta-D-ribosyl)imidazole-4-carboxamide + L-glutamate + H(+) [RHEA:24793]
  L-glutamine + H2O = L-glutamate + NH4(+) [RHEA:15889]
Step 6 of 9: imidazoleglycerol-phosphate dehydratase (EC 4.2.1.19); histidinol-phosphatase (EC 3.1.3.15). Genes: hisB (FHG12_18630, A0A5B8A3I0)
  D-erythro-1-(imidazol-4-yl)glycerol 3-phosphate = 3-(imidazol-4-yl)-2-oxopropyl phosphate + H2O [RHEA:11040]
  L-histidinol phosphate + H2O = L-histidinol + phosphate [RHEA:14465]
Step 7 of 9: histidinol-phosphate transaminase (EC 2.6.1.9). Genes: hisC (FHG12_18635, A0A5B8A6L2)
  L-histidinol phosphate + 2-oxoglutarate = 3-(imidazol-4-yl)-2-oxopropyl phosphate + L-glutamate [RHEA:23744]
Step 9 of 9: histidinol dehydrogenase (EC 1.1.1.23). Genes: hisD (FHG12_18640, A0A5B8A5P0)
  L-histidinol + 2 NAD(+) + H2O = L-histidine + 2 NADH + 3 H(+) [RHEA:20641]
